Organism: Filimonas lacunae NBRC 104114, genome GCF_002355595.1 (Bacteroidota); 11 of 11 orthologous groups of one pathway present.

- MurA, UDP-N-acetylglucosamine enolpyruvyl transferase (COG0766; EC 2.5.1.7): FLA_RS28250 (WP_076376667.1, 435 aa)
  phosphoenolpyruvate + UDP-N-acetyl-alpha-D-glucosamine = UDP-N-acetyl-3-O-(1-carboxyvinyl)-alpha-D-glucosamine + phosphate
- MurB, UDP-N-acetylmuramate dehydrogenase (COG0812; 1.3.1.98): FLA_RS06200 (WP_076380223.1, 347 aa)
  UDP-N-acetyl-alpha-D-muramate + NADP(+) = UDP-N-acetyl-3-O-(1-carboxyvinyl)-alpha-D-glucosamine + NADPH + H(+)
- MurC, UDP-N-acetylmuramate-alanine ligase (COG0773; EC 6.3.2.8): FLA_RS02855 (WP_076382057.1, 452 aa), FLA_RS30915 (WP_076379612.1, 453 aa)
  UDP-N-acetyl-alpha-D-muramate + L-alanine + ATP = UDP-N-acetyl-alpha-D-muramoyl-L-alanine + ADP + phosphate + H(+)
- MurD, UDP-N-acetylmuramoylalanine-D-glutamate ligase (COG0771; EC 6.3.2.9): FLA_RS30900 (WP_076379614.1, 446 aa)
  UDP-N-acetyl-alpha-D-muramoyl-L-alanine + D-glutamate + ATP = UDP-N-acetyl-alpha-D-muramoyl-L-alanyl-D-glutamate + ADP + phosphate + H(+)
- MurE, UDP-N-acetylmuramyl tripeptide synthase (COG0769; EC 6.3.2.13): FLA_RS30890 (WP_076379616.1, 484 aa)
  UDP-N-acetyl-alpha-D-muramoyl-L-alanyl-D-glutamate + meso-2,6-diaminopimelate + ATP = UDP-N-acetyl-alpha-D-muramoyl-L-alanyl-gamma-D-glutamyl-meso-2,6-diaminopimelate + ADP + phosphate + H(+)
- MurF, UDP-N-acetylmuramyl pentapeptide synthase (COG0770; EC 6.3.2.10): FLA_RS24325 (WP_076375231.1, 839 aa), FLA_RS30525 (WP_076379841.1, 427 aa)
  UDP-N-acetyl-alpha-D-muramoyl-L-alanyl-gamma-D-glutamyl-L-lysine + D-alanyl-D-alanine + ATP = UDP-N-acetyl-alpha-D-muramoyl-L-alanyl-gamma-D-glutamyl-L-lysyl-D-alanyl-D-alanine + ADP + phosphate + H(+)
- Rfe, UDP-N-acetylmuramyl pentapeptide phosphotransferase/UDP-N-acetylglucosamine-1-phosphate transferase (COG0472; EC 2.7.8.13): FLA_RS14025 (WP_076378262.1, 362 aa), FLA_RS30120 (WP_076379745.1, 385 aa), FLA_RS30895 (WP_076379615.1, 435 aa)
  UDP-N-acetyl-alpha-D-muramoyl-L-alanyl-gamma-D-glutamyl-L-lysyl-D-alanyl-D-alanine + di-trans,octa-cis-undecaprenyl phosphate = Mur2Ac(oyl-L-Ala-gamma-D-Glu-L-Lys-D-Ala-D-Ala)-di-trans,octa-cis-undecaprenyl diphosphate + UMP
- MurG, UDP-N-acetylglucosamine:LPS N-acetylglucosamine transferase (COG0707; EC 2.4.1.227): FLA_RS24935 (WP_076375445.1, 148 aa), FLA_RS26130 (WP_076375881.1, 363 aa), FLA_RS28435 (WP_076376733.1, 352 aa), FLA_RS30910 (WP_076379613.1, 384 aa)
  Mur2Ac(oyl-L-Ala-gamma-D-Glu-L-Lys-D-Ala-D-Ala)-di-trans,octa-cis-undecaprenyl diphosphate + UDP-N-acetyl-alpha-D-glucosamine = beta-D-GlcNAc-(1->4)-Mur2Ac(oyl-L-Ala-gamma-D-Glu-L-Lys-D-Ala-D-Ala)-di-trans,octa-cis-undecaprenyl diphosphate + UDP + H(+)
- MurI, Glutamate racemase (COG0796; EC 5.1.1.3): FLA_RS28635 (WP_076376810.1, 275 aa)
  L-glutamate = D-glutamate
- DdlA, D-alanine-D-alanine ligase (COG1181; EC 6.3.2.4): FLA_RS20815 (WP_076382289.1, 325 aa)
  2 D-alanine + ATP = D-alanyl-D-alanine + ADP + phosphate + H(+)
- Alr, Alanine racemase (COG0787; EC 5.1.1.1): FLA_RS24325 (WP_076375231.1, 839 aa)
  L-alanine = D-alanine

Pathway or system: Mureine biosynthesis.
